Reactions with no subsystem in Xanthomonas albilineans (strain GPE PC73 / CFBP 7063) (part 4 of 5)
Subsystem of Path2Models BMID000000140914, a genome-scale metabolic model of Xanthomonas albilineans (strain GPE PC73 / CFBP 7063). It holds 738 reactions and 464 genes.

- 2 H(+) + L-2-amino-3-oxobutanoate <-> ammonioacetone + CO(2) in the intracellular. R03758 (EC 1.1.1.103), no gene assigned. KEGG R03758.
- H(+) + pyruvate + a [pyruvate dehydrogenase E2 protein] N6-lipoyl-L-lysine <-> CO(2) + a [pyruvate dehydrogenase E2 protein] N6-S-acetyldihydrolipoyl-L-lysine in the intracellular. MNXR24112_i (EC 1.2.4.1), encoded by MetaCyc_GJN1_337_MONOMER.
- Thiamine diphosphate + a [pyruvate dehydrogenase E2 protein] N6-S-acetyldihydrolipoyl-L-lysine <-> a [pyruvate dehydrogenase E2 protein] N6-lipoyl-L-lysine + 2-Hydroxyethyl-ThPP in the intracellular. MNXR62612_i, encoded by MetaCyc_GJN1_337_MONOMER.
- pyruvate + 2-Hydroxyethyl-ThPP <-> H(+) + 2-acetyllactate + Thiamine diphosphate in the intracellular. 2-Acetolactate pyruvate-lyase (carboxylating) (EC 2.2.1.6), encoded by XALc_0757 or XALc_0758. KEGG R03050, R04672.
- H(+) + AMP + Thiamine diphosphate <-> ATP + thiamine(1+) in the intracellular. MNXR57101_i (EC 2.7.6.2), no gene assigned.
- H2O + thiamine(1+) monophosphate(2-) <-> thiamine(1+) + phosphate in the intracellular. MNXR5047_i (EC 3.1.3.2), encoded by MetaCyc_GJN1_2780_MONOMER.
- H(+) + thiamine(1+) monophosphate(2-) + ADP <-> ATP + thiamine(1+) in the intracellular. MNXR5103_i (EC 2.7.1.89), no gene assigned.
- H(+) + glycine + succinyl-CoA <-> CoA + CO(2) + 5-aminolevulinate in the intracellular. MNXR61836_i (EC 2.3.1.37), encoded by MetaCyc_GJN1_559_MONOMER.
- 2-Hydroxymuconate semialdehyde + CO(2) <-> H(+) + H(+) + 2-hydroxy-5-carboxymuconate-6-semialdehyde in the intracellular. MNXR62231_i, no gene assigned.
- H(+) + 2-hydroxy-5-carboxymuconate-6-semialdehyde <-> 3,4-dihydroxybenzoate + dioxygen in the intracellular. MNXR21085_i, no gene assigned.
- a 7,8-dihydroxy-long-chain acyl-[acp]: + dioxygen + a reduced flavodoxin <-> 7-oxoheptanoyl-[acyl-carrier-protein]: + an n-alkanal + 2 H2O + an oxidized flavodoxin in the intracellular. RXN-13991, no gene assigned.
- a 7-hydroxy-long-chain acyl-[acp]: + a reduced flavodoxin + dioxygen <-> a 7,8-dihydroxy-long-chain acyl-[acp]: + an oxidized flavodoxin + H2O in the intracellular. RXN-13836, no gene assigned.
- acyl-[acyl-carrier protein] + a reduced flavodoxin + dioxygen <-> a 7-hydroxy-long-chain acyl-[acp]: + an oxidized flavodoxin + H2O in the intracellular. RXN-13835, no gene assigned.
- H2O + dCTP(3-) + an oxidized flavodoxin <-> a reduced flavodoxin + CTP(3-) in the intracellular. MNXR24363_i, no gene assigned.
- H2O + an oxidized flavodoxin + dUTP(3-) <-> UTP (3-) + a reduced flavodoxin in the intracellular. MNXR24364_i, no gene assigned.
- H2O + dATP + an oxidized flavodoxin <-> ATP + a reduced flavodoxin in the intracellular. MNXR24365_i, no gene assigned.
- H(+) + an oxidized flavodoxin + NADPH <-> a reduced flavodoxin + NADP(+) in the intracellular. MNXR20356_i (EC 1.18.1.2), encoded by MetaCyc_GJN1_1125_MONOMER.
- H(+) + NADPH + acetoacetyl-CoA <-> (R)-3-hydroxybutanoyl-CoA(4-) + NADP(+) in the intracellular. MNXR63284_i (EC 1.1.1.36), encoded by MetaCyc_GJN1_1098_MONOMER.
- H(+) + 3-oxo-fatty acyl-CoA(4-) + NADPH <-> NADP(+) + a (3R)-3-hydroxyacyl-CoA in the intracellular. MNXR62894_i (EC 1.1.1.36), encoded by MetaCyc_GJN1_1098_MONOMER.
- a cis-2-enoyl-CoA + H2O <-> a (3R)-3-hydroxyacyl-CoA in the intracellular. MNXR22956_i (EC 4.2.1.17), encoded by MetaCyc_GJN1_911_MONOMER or MetaCyc_GJN1_1059_MONOMER or MetaCyc_GJN1_1062_MONOMER or MetaCyc_GJN1_1332_MONOMER or MetaCyc_GJN1_1346_MONOMER or MetaCyc_GJN1_3037_MONOMER.
- H2O + a trans-2-enoyl-CoA <-> a (3R)-3-hydroxyacyl-CoA in the intracellular. MNXR22911_i (EC 4.2.1.119), encoded by MetaCyc_GJN1_911_MONOMER or MetaCyc_GJN1_1059_MONOMER or MetaCyc_GJN1_1062_MONOMER.
- H(+) + β-ketovaleryl-CoA + NADPH <-> (R)-3-hydroxyvaleryl-CoA + NADP(+) in the intracellular. MNXR62624_i (EC 1.1.1.36), no gene assigned.
- diphosphate(3-) + a uridylylated PII protein <-> a PII protein + UTP (3-) in the intracellular. MNXR24870_i (EC 2.7.7.59), encoded by MetaCyc_GJN1_2012_MONOMER.
- H(+) + a 1,2-diacylglycerol-3-phosphate + CTP(3-) <-> diphosphate(3-) + a CDP-2,3,4-saturated-diacylglycerol in the intracellular. MNXR63932_i (EC 2.7.7.41), encoded by MetaCyc_GJN1_2024_MONOMER.
- H2O + ribonucleoside triphosphate <-> H(+) + diphosphate(3-) + a nucleoside monophosphate in the intracellular. MNXR36946_i (EC 3.6.1.19), encoded by MetaCyc_GJN1_2201_MONOMER.
- a tRNA precursor with a 5' extension and a short 3' extension <-> a tRNA precursor with a 5' extension + a nucleoside monophosphate in the intracellular. MNXR38001_i (EC 3.1.13.5), encoded by MetaCyc_GJN1_2074_MONOMER.
- a tRNA precursor with a 5' extension and a long 3' trailer <-> a tRNA precursor with a 5' extension + a nucleoside monophosphate in the intracellular. MNXR37944_i (EC 3.1.13.1), encoded by MetaCyc_GJN1_1993_MONOMER.
- ribonucleoside diphosphate + a tRNA precursor with a 5' extension <-> a tRNA precursor with a 5' extension and a short 3' extension + phosphate in the intracellular. MNXR37999_i (EC 2.7.7.56), encoded by MetaCyc_GJN1_794_MONOMER.
- a tRNA precursor with a 5' extension and a long 3' trailer <-> a tRNA precursor with a 5' extension and a short 3' extension + a nucleoside monophosphate in the intracellular. MNXR37998_i (EC 3.1.13.1), encoded by MetaCyc_GJN1_1019_MONOMER.
- a polycistronic tRNA precursor <-> a tRNA precursor with a 5' extension and a short 3' extension + a polycistronic tRNA precursor in the intracellular. MNXR24313_i (EC 3.1.26.12), encoded by MetaCyc_GJN1_1614_MONOMER.
- a tRNA precursor with a 5' extension and a short 3' extension <-> a single-stranded RNA + a tRNA precursor with a short 3' extension in the intracellular. MNXR19665_i (EC 3.1.26.5), encoded by MetaCyc_GJN1_3171_MONOMER.
- RNase E degradation substrate mRNA <-> a single-stranded RNA in the intracellular. MNXR19661_i (EC 3.1.26.12), encoded by MetaCyc_GJN1_1614_MONOMER.
- RNase E mRNA processing substrate <-> RNase E processing product mRNA + a single-stranded RNA in the intracellular. MNXR24321_i (EC 3.1.26.12), encoded by MetaCyc_GJN1_1614_MONOMER.
- 5S rRNA + 2 a single-stranded RNA <-> 9S rRNA in the intracellular. MNXR24322_i (EC 3.1.26.12), encoded by MetaCyc_GJN1_1614_MONOMER.
- RNase G degradation substrate mRNA <-> 2 a single-stranded RNA in the intracellular. MNXR24323_i (EC 3.1.26.12), encoded by MetaCyc_GJN1_1614_MONOMER.
- a tRNA precursor with a 5' extension <-> a single-stranded RNA + an uncharged tRNA in the intracellular. MNXR24308_i (EC 3.1.26.5), encoded by MetaCyc_GJN1_3171_MONOMER.
- RNase III mRNA processing substrate <-> RNase III processing product mRNA + 2 a single-stranded RNA in the intracellular. MNXR19663_i (EC 3.1.26.3), encoded by MetaCyc_GJN1_2532_MONOMER.
- a tRNA precursor with a short 3' extension <-> an uncharged tRNA + a nucleoside monophosphate in the intracellular. MNXR38002_i (EC 3.1.13.5), encoded by MetaCyc_GJN1_2074_MONOMER.
- ribonucleoside diphosphate + an uncharged tRNA <-> a tRNA precursor with a short 3' extension + phosphate in the intracellular. MNXR38000_i (EC 2.7.7.56), encoded by MetaCyc_GJN1_794_MONOMER.
- a nucleoside monophosphate + polynucleotide <-> a tRNA precursor in the intracellular. MNXR61640_i (EC 3.1.13.5), encoded by MetaCyc_GJN1_2074_MONOMER.
- H2O + a RNA-DNA hybrid <-> DNA + a nucleoside monophosphate in the intracellular. MNXR61655_i (EC 3.1.26.4), encoded by MetaCyc_GJN1_597_MONOMER or MetaCyc_GJN1_2032_MONOMER.
- RNase R degradation substrate RNA: + H2O <-> a nucleoside monophosphate + a diribonucleotide: in the intracellular. RXN0-7023, encoded by MetaCyc_GJN1_1993_MONOMER.
- H2O + a nucleoside monophosphate <-> ribonucleoside + phosphate in the intracellular. 5'-ribonucleotide phosphohydrolase (EC 3.1.3.31, 3.1.3.5), encoded by MetaCyc_GJN1_1157_MONOMER or MetaCyc_GJN1_1756_MONOMER. KEGG R07297.
- H2O + oligonucleotide <-> a nucleoside monophosphate in the intracellular. MNXR61639_i (EC 3.1.13.3), encoded by MetaCyc_GJN1_1644_MONOMER.
- H2O + DNA <-> DNA + a nucleoside monophosphate in the intracellular. MNXR61634_i (EC 3.1.11.1), encoded by MetaCyc_GJN1_1753_MONOMER.
- DNA <-> DNA + a nucleoside monophosphate in the intracellular. MNXR36846_i (EC 3.1.11.2), encoded by MetaCyc_GJN1_99_MONOMER or MetaCyc_GJN1_378_MONOMER.
- H2O + single-stranded DNA <-> a single-stranded oligodeoxyribonucleotide + a nucleoside monophosphate in the intracellular. MNXR61637_i (EC 3.1.11.6), encoded by MetaCyc_GJN1_2444_MONOMER or MetaCyc_GJN1_1090_MONOMER.
- H2O + DNA <-> a 5'-phospho terminated DNA + a 3'-hydroxy terminated DNA in the intracellular. MNXR61647_i (EC 3.1.21.7), encoded by MetaCyc_GJN1_2061_MONOMER.
- 2'-deoxyribonucleoside triphosphate + DNA <-> diphosphate(3-) + DNA in the intracellular. Deoxynucleoside triphosphate:DNA deoxynucleotidyltransferase (EC 2.7.7.31, 2.7.7.49, 2.7.7.7), encoded by MetaCyc_GJN1_2_MONOMER or MetaCyc_GJN1_119_MONOMER or MetaCyc_GJN1_598_MONOMER or MetaCyc_GJN1_611_MONOMER or MetaCyc_GJN1_631_MONOMER or MetaCyc_GJN1_2033_MONOMER or MetaCyc_GJN1_2469_MONOMER or MetaCyc_GJN1_2666_MONOMER or MetaCyc_GJN1_2720_MONOMER. KEGG R00379.
- DNA + 2,6-diamino-5-formamido-4-hydroxypyrimidine <-> a DNA containing ring-opened 7-methylguanine + H2O in the intracellular. MNXR36914_i (EC 3.2.2.23), encoded by MetaCyc_GJN1_3159_MONOMER.
- H(+) + diphosphate(3-) + GTP <-> H(+) + guanosine 3'-diphosphate 5'-triphosphate + H2O in the intracellular. MNXR63945_i (EC 3.1.7.2), encoded by MetaCyc_GJN1_798_MONOMER.
- diphosphate(3-) + RNA <-> RNA + ribonucleoside triphosphate in the intracellular. MNXR14612_i (EC 2.7.7.48, 2.7.7.6), encoded by MetaCyc_GJN1_506_MONOMER or MetaCyc_GJN1_507_MONOMER or MetaCyc_GJN1_537_MONOMER or MetaCyc_GJN1_797_MONOMER.
- RNA + ribonucleoside diphosphate <-> RNA + phosphate in the intracellular. MNXR17217_i (EC 2.7.7.56, 2.7.7.8), encoded by MetaCyc_GJN1_794_MONOMER or MetaCyc_GJN1_1019_MONOMER.
- H(+) + ATP + ribonucleoside diphosphate <-> ribonucleoside triphosphate + ADP in the intracellular. ATP:nucleoside-diphosphate phosphotransferase (EC 2.7.4.6), encoded by MetaCyc_GJN1_1589_MONOMER. KEGG R00331.
- diphosphate(3-) + AMP + a (R)-2-hydroxy straight chain 2,3,4-saturated fatty acyl CoA <-> CoA + ATP + a (R)-2-hydroxy straight chain 2,3,4-saturated fatty acid in the intracellular. MNXR64146_i (EC 6.2.1.-), no gene assigned.
- H(+) + 2 phosphate <-> diphosphate(3-) + H2O in the intracellular. diphosphate phosphohydrolase (EC 3.6.1.1), encoded by MetaCyc_GJN1_762_MONOMER or MetaCyc_GJN1_764_MONOMER. KEGG R00004.
- H(+) + canavaninosuccinate + diphosphate(3-) + AMP <-> O-ureidohomoserine + ATP + L-aspartate(1-) in the intracellular. MNXR20784_i (EC 6.3.4.5), encoded by MetaCyc_GJN1_1890_MONOMER.
- H(+) + MoO2-molybdopterin cofactor + GTP <-> diphosphate(3-) + Mo(VI)-molybdopterin guanine dinucleotide in the intracellular. MNXR63860_i (EC 2.7.7.77), encoded by MetaCyc_GJN1_1582_MONOMER.
- a 2-methyl branched 2,3,4-saturated fatty acid: + CoA + ATP <-> a 2-methyl branched 2,3,4-saturated fatty acyl-CoA: + diphosphate(3-) + AMP in the intracellular. RXN66-483, encoded by MetaCyc_GJN1_1347_MONOMER.
- diphosphate(3-) + AMP + linoleoyl-CoA(4-) <-> CoA + linoleate + ATP in the intracellular. MNXR2015_i (EC 6.2.1.3), encoded by MetaCyc_GJN1_1347_MONOMER.
- diphosphate(3-) + AMP + a 3-methyl-branched 2,3,4-saturated fatty acyl-CoA <-> CoA + ATP + a 3-methyl-branched 2,3,4-saturated fatty acid in the intracellular. MNXR64141_i (EC 6.2.1.-), encoded by MetaCyc_GJN1_1347_MONOMER.
- diphosphate(3-) + AMP + acyl-CoA <-> CoA + ATP + oleate in the intracellular. MNXR22988_i (EC 6.2.1.3), encoded by MetaCyc_GJN1_1347_MONOMER.
- diphosphate(3-) + AMP + oleoyl-CoA(4-) <-> CoA + ATP + oleate in the intracellular. MNXR2010_i (EC 6.2.1.3), encoded by MetaCyc_GJN1_1347_MONOMER.
- H2O + an all-trans-retinyl ester <-> oleate + all-trans-retinol in the intracellular. MNXR22237_i (EC 3.1.1.1), encoded by MetaCyc_GJN1_2141_MONOMER or MetaCyc_GJN1_352_MONOMER or MetaCyc_GJN1_2579_MONOMER.
- H2O + a dietary all-trans-retinyl ester <-> oleate + all-trans-retinol in the intracellular. MNXR62631_i (EC 3.1.1.3), encoded by MetaCyc_GJN1_2252_MONOMER.
- diphosphate(3-) + AMP + 3-[(3aS,4S,7aS)-7a-methyl-1,5-dioxo-octahydro-1H-inden-4-yl]propanoyl-CoA <-> CoA + ATP + 9,17-dioxo-1,2,3,4,10,19-hexanorandrostan-5-oate in the intracellular. MNXR22341_i (EC 6.2.1.3), encoded by MetaCyc_GJN1_1347_MONOMER.
- diphosphate(3-) + AMP + α-linolenoyl-CoA <-> CoA + ATP + alpha-linolenate in the intracellular. MNXR55347_i (EC 6.2.1.3), encoded by MetaCyc_GJN1_1347_MONOMER.
- 2 H(+) + 3-oxocholest-4-en-26-oate + CoA + ATP <-> diphosphate(3-) + AMP + 3-oxocholest-4-en-26-oyl-CoA in the intracellular. MNXR62670_i (EC 6.2.1.3), encoded by MetaCyc_GJN1_1347_MONOMER.
- diphosphate(3-) + AMP + eicosapentaenoyl-CoA <-> CoA + all-cis-5,8,11,14,17-icosapentaenoate + ATP in the intracellular. MNXR62726_i (EC 6.2.1.3), encoded by MetaCyc_GJN1_1347_MONOMER.
- ATP + a glutamine synthase <-> diphosphate(3-) + adenylyl-glutamine synthase in the intracellular. MNXR20434_i (EC 2.7.7.42), encoded by MetaCyc_GJN1_325_MONOMER.
- caprate + CoA + ATP <-> diphosphate(3-) + AMP + decanoyl-CoA in the intracellular. MNXR1994_i (EC 6.2.1.3), no gene assigned.
- diphosphate(3-) + AMP + octanoyl-CoA(4-) <-> CoA + ATP + octanoate in the intracellular. MNXR2041_i (EC 6.2.1.2, 6.2.1.3), no gene assigned.
- phytenate: C20H37O2 + ATP + CoA <-> phytenoyl-CoA: C41H68N7O17P3S + AMP + diphosphate(3-) in the intracellular. RXN66-480, encoded by MetaCyc_GJN1_1347_MONOMER.
- pristanate + CoA + ATP <-> pristanoyl-CoA + diphosphate(3-) + AMP in the intracellular. RXN66-484, no gene assigned.
- diphosphate(3-) + (Z)-15-tetracosenoyl-CoA + AMP <-> CoA + ATP + nervonate in the intracellular. MNXR55353_i (EC 6.2.1.3), encoded by MetaCyc_GJN1_1347_MONOMER.
- a biotinylated [BCCP monomer] + diphosphate(3-) + AMP <-> a [biotin-carboxyl-carrier protein monomer] + ATP + biotin in the intracellular. MNXR20176_i (EC 6.3.4.15), encoded by MetaCyc_GJN1_251_MONOMER.
- ATP + messenger RNA <-> diphosphate(3-) + messenger RNA in the intracellular. MNXR62071_i (EC 2.7.7.19), encoded by MetaCyc_GJN1_1202_MONOMER.
- Dimethylallyl diphosphate + polynucleotide <-> diphosphate(3-) + a tRNA containing N6-dimethylallyladenosine in the intracellular. MNXR63935_i (EC 2.5.1.75), encoded by MetaCyc_GJN1_1166_MONOMER.
- a polycistronic tRNA precursor <-> a polycistronic tRNA precursor + a tRNA precursor with a 5' extension and a long 3' trailer in the intracellular. MNXR24306_i (EC 3.1.26.12), encoded by MetaCyc_GJN1_1614_MONOMER.
- 2 H(+) + dioxygen + L-tryptophan zwitterion <-> N-formylkynurenine in the intracellular. MNXR37809_i (EC 1.13.11.11, 1.13.11.52), encoded by MetaCyc_GJN1_2734_MONOMER.
- 2 H2O + 4 ferricytochrome c <-> 4 a reduced c-type cytochrome + dioxygen in the intracellular. MNXR61914_i (EC 1.9.3.1), encoded by MetaCyc_GJN1_400_MONOMER or MetaCyc_GJN1_401_MONOMER or MetaCyc_GJN1_404_MONOMER.
- H2O + 2 ferricytochrome c + hydroxylamine <-> 5 H(+) + nitrite + 2 a reduced c-type cytochrome in the intracellular. MNXR61976_i (EC 1.7.2.-), no gene assigned.
- a reduced c-type cytochrome + an oxidized cytochrome c554 <-> a reduced cytochrome c554 + ferricytochrome c in the intracellular. MNXR63084_i, no gene assigned.
- (S)-lactate + 2 ferricytochrome c <-> 2 a reduced c-type cytochrome + pyruvate in the intracellular. MNXR61999_i (EC 1.1.2.3), encoded by MetaCyc_GJN1_19_MONOMER.
- pyruvate + hydroxylamine <-> H2O + pyruvate oxime in the intracellular. MNXR22557_i, no gene assigned.
- L-phenylalanine + 10-formyltetrahydrofolate(2-) + dioxygen <-> L-tyrosine zwitterion + 10-formyltetrahydrofolate-4a-carbinolamine: C20H21N7O8 in the intracellular. RXN-13907, encoded by MetaCyc_GJN1_54_MONOMER.
- 5,6,7,8-tetrahydrobiopterin + dioxygen + L-phenylalanine <-> 4a-hydroxytetrahydrobiopterin + L-tyrosine zwitterion in the intracellular. L-phenylalanine,tetrahydrobiopterin:oxygen oxidoreductase(4-hydroxylating) (EC 1.14.16.1), encoded by MetaCyc_GJN1_54_MONOMER. KEGG R07211.
- 10-formyltetrahydrofolate-4a-carbinolamine: C20H21N7O8 <-> q-10-formyldihydrofolate: C20H19N7O7 + H2O in the intracellular. RXN-13908, encoded by MetaCyc_GJN1_1610_MONOMER.
- H(+) + 2-iminoacetate + hydrogen peroxide <-> glycine + dioxygen in the intracellular. MNXR22261_i (EC 1.4.3.19), encoded by MetaCyc_GJN1_1958_MONOMER.
- S-alkyl-L-cysteine + glycine <-> a [Cys-Gly]-S-conjugate + H2O in the intracellular. MNXR36124_i (EC 3.4.11.2), encoded by MetaCyc_GJN1_2559_MONOMER.
- H2O + 4-hydroxy-2-nonenal-[Cys-Gly] conjugate <-> glycine + 4-hydroxy-2-nonenal-[L-Cys] conjugate in the intracellular. MNXR63160_i (EC 3.4.11.2), no gene assigned.
- 2-amino-3-hydroxybutanoic acid <-> glycine + acetaldehyde in the intracellular. MNXR63891_i (EC 4.1.2.5), encoded by MetaCyc_GJN1_2835_MONOMER.
- 2 H(+) + 2 superoxide <-> hydrogen peroxide + dioxygen in the intracellular. superoxide:superoxide oxidoreductase (EC 1.15.1.1), encoded by MetaCyc_GJN1_1115_MONOMER or MetaCyc_GJN1_1273_MONOMER or MetaCyc_GJN1_1648_MONOMER or MetaCyc_GJN1_3080_MONOMER. KEGG R00275.
- H(+) + NADH(2-) + 2-methylbutanal <-> 2-methylbutan-1-ol + NAD(+) in the intracellular. MNXR22908_i (EC 1.1.1.1), encoded by MetaCyc_GJN1_861_MONOMER or MetaCyc_GJN1_1048_MONOMER.
- H(+) + NADH(2-) + propanoyl-CoA <-> CoA + NAD(+) + propanal in the intracellular. MNXR62675_i (EC 1.2.1.-), no gene assigned.
- H(+) + NADH(2-) + 3-indoleglycolaldehyde <-> NAD(+) + indole-3-glycol in the intracellular. MNXR22689_i (EC 1.1.1.1), encoded by MetaCyc_GJN1_861_MONOMER or MetaCyc_GJN1_1048_MONOMER.
- H(+) + NADH(2-) + (5-hydroxyindol-3-yl)acetaldehyde <-> NAD(+) + 5-hydroxytryptophol in the intracellular. MNXR21032_i (EC 1.1.1.1), encoded by MetaCyc_GJN1_861_MONOMER or MetaCyc_GJN1_1048_MONOMER.
- H(+) + NADH(2-) + 3-methylbutanal <-> isoamylol + NAD(+) in the intracellular. 3-Methylbutanol:NAD(P) oxidoreductase (EC 1.1.1.1, 1.1.1.265), encoded by MetaCyc_GJN1_861_MONOMER or MetaCyc_GJN1_1048_MONOMER. KEGG R05685.
- H(+) + NADH(2-) + 3,24-dioxocholest-4-en-26-oyl-CoA <-> NAD(+) + 24-hydroxy-3-oxocholest-4-en-26-oyl-CoA in the intracellular. MNXR22320_i (EC 1.1.1.35), encoded by MetaCyc_GJN1_1330_MONOMER or MetaCyc_GJN1_1591_MONOMER or MetaCyc_GJN1_2539_MONOMER.
- phytol + NAD(+) <-> phytenal: C20H38O + NADH(2-) + H(+) in the intracellular. RXN66-478, encoded by MetaCyc_GJN1_861_MONOMER or MetaCyc_GJN1_1048_MONOMER.
- H(+) + NADH(2-) + 3-methoxy-4-hydroxyphenylglycolaldehyde <-> 3-methoxy-4-hydroxyphenylglycol + NAD(+) in the intracellular. MNXR21100_i (EC 1.1.1.1), encoded by MetaCyc_GJN1_861_MONOMER or MetaCyc_GJN1_1048_MONOMER.
- H(+) + NADH(2-) + ketone <-> a secondary alcohol + NAD(+) in the intracellular. Secondary_alcohol:NAD+ oxidoreductase (EC 1.1.1.1, 1.1.1.-), encoded by MetaCyc_GJN1_861_MONOMER or MetaCyc_GJN1_1048_MONOMER. KEGG R00624.
- H(+) + NADH(2-) + 3-methylthiopropanal <-> 3-methylthiopropanol + NAD(+) in the intracellular. MNXR22914_i (EC 1.1.1.1), encoded by MetaCyc_GJN1_861_MONOMER or MetaCyc_GJN1_1048_MONOMER.
- H2O + 1-palmitoyl-2-linoleoyl-phosphatidylcholine <-> H(+) + palmitate + 2-18:2(9Z,12Z)-lysophosphatidylcholine in the intracellular. MNXR22144_i (EC 3.1.1.32), no gene assigned.
- H(+) + isobutyryl-CoA + FAD <-> H(+) + FADH2 + methylacrylyl-CoA in the intracellular. MNXR62024_i (EC 1.3.8.-), encoded by MetaCyc_GJN1_151_MONOMER.
- H2O + methylacrylyl-CoA <-> 3-hydroxy-2-methylpropanoyl-CoA(4-) in the intracellular. MNXR62029_i (EC 4.2.1.17), encoded by MetaCyc_GJN1_911_MONOMER or MetaCyc_GJN1_1059_MONOMER or MetaCyc_GJN1_1062_MONOMER or MetaCyc_GJN1_1332_MONOMER or MetaCyc_GJN1_1346_MONOMER or MetaCyc_GJN1_3037_MONOMER.
- H(+) + CoA + 3-hydroxy-2-isobutyrate <-> 3-hydroxy-2-methylpropanoyl-CoA(4-) + H2O in the intracellular. 3-Hydroxy-2-methylpropanoyl-CoA hydrolase (EC 3.1.2.4), encoded by MetaCyc_GJN1_1062_MONOMER. KEGG R03352.
- CoA + acetoacetyl-CoA <-> 2 acetyl-CoA(4-) in the intracellular. MNXR61851_i (EC 2.3.1.9), encoded by MetaCyc_GJN1_2516_MONOMER.
- CoA + 3-oxohexanoyl-CoA <-> acetyl-CoA(4-) + butanoyl-CoA in the intracellular. MNXR62627_i (EC 2.3.1.16), encoded by MetaCyc_GJN1_1592_MONOMER or MetaCyc_GJN1_3078_MONOMER.
- CoA + 3-oxo-5,6-dehydrosuberyl-CoA <-> acetyl-CoA(4-) + 2,3-dehydroadipyl-CoA in the intracellular. MNXR63950_i (EC 2.3.1.16, 2.3.1.n11), encoded by MetaCyc_GJN1_3023_MONOMER.
- H2O + 2,3-dehydroadipyl-CoA <-> 3-hydroxyadipyl-CoA in the intracellular. MNXR63951_i (EC 4.2.1.17), encoded by MetaCyc_GJN1_911_MONOMER or MetaCyc_GJN1_1059_MONOMER or MetaCyc_GJN1_1062_MONOMER or MetaCyc_GJN1_1332_MONOMER or MetaCyc_GJN1_1346_MONOMER or MetaCyc_GJN1_3037_MONOMER.
- CoA + 3,22-dioxochol-4-en-24-oyl-CoA <-> acetyl-CoA(4-) + 3-oxo-23,24-bisnorchol-4-en-22-oyl-CoA in the intracellular. MNXR22325_i (EC 2.3.1.16), encoded by MetaCyc_GJN1_3023_MONOMER or MetaCyc_GJN1_1592_MONOMER or MetaCyc_GJN1_3078_MONOMER.
- CoA + 3-oxo-fatty acyl-CoA(4-) <-> acetyl-CoA(4-) + a 2,3,4-saturated fatty acyl CoA in the intracellular. MNXR61995_i (EC 2.3.1.16), encoded by MetaCyc_GJN1_3023_MONOMER or MetaCyc_GJN1_1592_MONOMER or MetaCyc_GJN1_3078_MONOMER.
- CoA + 3-oxodecanoyl-CoA <-> acetyl-CoA(4-) + octanoyl-CoA(4-) in the intracellular. MNXR63113_i (EC 2.3.1.16), encoded by MetaCyc_GJN1_3023_MONOMER.
- CoA + 4-hydroxybenzoyl-acetyl-CoA <-> acetyl-CoA(4-) + 4-hydroxybenzoyl-CoA(4-) in the intracellular. MNXR21332_i (EC 2.3.1.16), encoded by MetaCyc_GJN1_3023_MONOMER or MetaCyc_GJN1_1592_MONOMER or MetaCyc_GJN1_3078_MONOMER.
- CoA + β-ketovaleryl-CoA <-> acetyl-CoA(4-) + propanoyl-CoA in the intracellular. MNXR62625_i (EC 2.3.1.9), encoded by MetaCyc_GJN1_2516_MONOMER.
- H2O + oxaloacetate + propanoyl-CoA <-> H(+) + CoA + (2S,3S)-2-methylcitrate(3-) in the intracellular. MNXR61478_i (EC 2.3.3.5), encoded by MetaCyc_GJN1_639_MONOMER.
- CoA + 2-methylacetoacetyl-CoA(4-) <-> acetyl-CoA(4-) + propanoyl-CoA in the intracellular. MNXR62028_i (EC 2.3.1.9), encoded by MetaCyc_GJN1_2516_MONOMER.
- H2O + 3-[(3aS,4S,5R,7aS)-5-hydroxy-7a-methyl-1-oxo-octahydro-1H-inden-4-yl]-3-oxopropanoyl-CoA <-> H(+) + 3-[(3aS,4S,5R,7aS)-5-hydroxy-7a-methyl-1-oxo-octahydro-1H-indene-4-carboxylate + acetyl-CoA(4-) in the intracellular. MNXR22346_i (EC 3.1.2.-), no gene assigned.
- H(+) + butyrate + 1,2-dibutyrin <-> tributyrin + H2O in the intracellular. MNXR10776_i (EC 3.1.1.13, 3.1.1.2, 3.1.1.3), encoded by MetaCyc_GJN1_2252_MONOMER.
- 3-oxo monocarboxylic acid + succinyl-CoA <-> 3-oxo-fatty acyl-CoA(4-) + succinate(2-) in the intracellular. MNXR61630_i (EC 2.8.3.5), encoded by MetaCyc_GJN1_2682_MONOMER or MetaCyc_GJN1_2683_MONOMER.
- succinate(2-) + a menaquinone <-> a menaquinol + fumarate(2-) in the intracellular. MNXR52112_i (EC 1.3.5.4), encoded by MetaCyc_GJN1_1819_MONOMER.
- protoporphyrinogen(2-) + 3 a menaquinone <-> 3 a menaquinol + Protoporphyrin in the intracellular. MNXR63934_i (EC 1.3.5.3), no gene assigned.
- a menaquinol + oxaloacetate <-> a menaquinone + (S)-malate in the intracellular. MNXR52452_i (EC 1.1.5.4), no gene assigned.
- L-canavanine + fumarate(2-) <-> canavaninosuccinate in the intracellular. MNXR22505_i (EC 4.3.2.1), encoded by MetaCyc_GJN1_1884_MONOMER.
- H(+) + CoA + N(2)-(3-carboxylatopropionyl)-L-arginine(1-) <-> L-argininium(1+) + succinyl-CoA in the intracellular. MNXR61879_i (EC 2.3.1.109), no gene assigned.
- 2 H(+) + acetate + L-selenocysteine zwitterion <-> H(+) + O-acetyl-L-serine zwitterion + hydrogen selenide in the intracellular. O3-Acetyl-L-serine acetate-lyase (adding hydrogen sulfide) (EC 2.5.1.47), encoded by MetaCyc_GJN1_2722_MONOMER or MetaCyc_GJN1_2513_MONOMER. KEGG R03601.
- H(+) + methanol + salicylate <-> methyl salicylate + H2O in the intracellular. MNXR24752_i (EC 3.1.1.1), encoded by MetaCyc_GJN1_2141_MONOMER or MetaCyc_GJN1_352_MONOMER or MetaCyc_GJN1_2579_MONOMER.
- H2O + methyl (-)-jasmonate <-> H(+) + methanol + jasmonate in the intracellular. MNXR62209_i (EC 3.1.1.1), encoded by MetaCyc_GJN1_2141_MONOMER or MetaCyc_GJN1_352_MONOMER or MetaCyc_GJN1_2579_MONOMER.
- H(+) + methanol + indole-3-acetate <-> methyl indole-3-acetate + H2O in the intracellular. MNXR21002_i (EC 3.1.1.1), encoded by MetaCyc_GJN1_2141_MONOMER or MetaCyc_GJN1_352_MONOMER or MetaCyc_GJN1_2579_MONOMER.
- H2O + bromochloromethane <-> 2 H(+) + Cl(-) + formaldehyde + bromide in the intracellular. Bromochloromethane halidohydrolase (EC 3.8.1.1), encoded by MetaCyc_GJN1_139_MONOMER. KEGG R03523.
- H(+) + 3,5-dichloro-2-methyl-muconolactone <-> Cl(-) + 3-chloro-2-methyl-dienelactone in the intracellular. MNXR18699_i (EC 4.5.1.-), no gene assigned.
- H2O + 3-chloro-2-methyl-dienelactone <-> 3 H(+) + 3-chloro-2-methyl-maleylacetate in the intracellular. MNXR10796_i, no gene assigned.
- 3-chloro-cis,cis-muconate(2-) <-> 4-carboxylatomethylenebut-2-en-4-olide + Cl(-) in the intracellular. R05391 (EC 5.5.1.7), encoded by MetaCyc_GJN1_421_MONOMER. KEGG R05391.
- (6S)-5,6,7,8-tetrahydrofolate + N-formylmethionyl-tRNA(fMet) <-> 10-formyltetrahydrofolate(2-) + L-methionyl-tRNA(fMet) in the intracellular. MNXR62026_i (EC 2.1.2.9), encoded by MetaCyc_GJN1_2849_MONOMER.
- alpha-lactose <-> beta-(1->6)-galactobiose in the intracellular. MNXR63914_i (EC 3.2.1.-), encoded by MetaCyc_GJN1_2216_MONOMER.
- H(+) + ascorbate + L-dehydroascorbate <-> 2 Ascorbate radical in the intracellular. MNXR57496_i (EC 1.11.1.11), no gene assigned.
- 2 H2O + 2 Ascorbate radical <-> 2 H(+) + 2 ascorbate + hydrogen peroxide in the intracellular. MNXR56782_i (EC 1.11.1.11), no gene assigned.
- H(+) + 2 ascorbate + hydrogen peroxide <-> ascorbate + 2 H2O + L-dehydroascorbate in the intracellular. MNXR22154_i (EC 1.11.1.11), no gene assigned.
- H(+) + H2O + L-dehydroascorbate <-> dehydroascorbate (bicyclic form) in the intracellular. MNXR22392_i, no gene assigned.
- H(+) + 2,3-diketogulonate <-> dehydroascorbate (bicyclic form) in the intracellular. MNXR22391_i, no gene assigned.
- 3 H(+) + L-threonate + oxalate(2-) <-> hydrogen peroxide + dehydroascorbate (bicyclic form) in the intracellular. MNXR22393_i, no gene assigned.
- 3 H(+) + cyclic-2,3-O-oxalyl-L-threonate <-> dehydroascorbate (bicyclic form) in the intracellular. MNXR22397_i, no gene assigned.
- 2 a biotinylated [BCCP monomer] <-> a biotinylated [BCCP dimer] in the intracellular. MNXR22800_i, no gene assigned.
- beta-D-glucose + a debranched limit dextrin <-> a limit dextrin with short branches + H2O in the intracellular. MNXR19762_i (EC 3.2.1.33), no gene assigned.
- limit dextrin <-> a limit dextrin with short branches in the intracellular. MNXR63669_i (EC 2.4.1.25), encoded by MetaCyc_GJN1_2584_MONOMER.
- beta-D-glucose + alpha-maltotetraose <-> alpha-maltotriose + beta-maltose in the intracellular. MNXR39730_i (EC 2.4.1.25), encoded by MetaCyc_GJN1_2584_MONOMER.
- linear maltodextrin + alpha-D-glucose <-> linear maltodextrin + beta-maltose in the intracellular. MNXR62566_i (EC 2.4.1.25), encoded by MetaCyc_GJN1_2584_MONOMER.
- linear maltodextrin + phosphate <-> linear maltodextrin + alpha-D-glucose 1-phosphate(2-) in the intracellular. 1,4-alpha-D-Glucan:orthophosphate alpha-D-glucosyltransferase (EC 2.4.1.1), encoded by MetaCyc_GJN1_2135_MONOMER. KEGG R01821, R06050.
- linear maltodextrin <-> a maltooligosyl-trehalose in the intracellular. MNXR61837_i (EC 5.4.99.15), encoded by MetaCyc_GJN1_2585_MONOMER.
- phosphate + alpha-D-glucose <-> alpha-D-glucose 1-phosphate(2-) + alpha-D-glucose in the intracellular. MNXR63885_i (EC 2.4.1.1), encoded by MetaCyc_GJN1_2135_MONOMER.
- alpha-D-glucose <-> glycogen in the intracellular. MNXR61970_i (EC 2.4.1.18), encoded by MetaCyc_GJN1_2583_MONOMER or MetaCyc_GJN1_2641_MONOMER.
- alpha-maltotetraose + alpha-D-glucose 1-phosphate(2-) <-> glycogen + phosphate in the intracellular. MNXR37145_i (EC 2.4.1.1), encoded by MetaCyc_GJN1_2135_MONOMER.
- limit dextrin + alpha-D-glucose 1-phosphate(2-) <-> glycogen + phosphate in the intracellular. MNXR61973_i (EC 2.4.1.1), encoded by MetaCyc_GJN1_2135_MONOMER.
- glycogen <-> a glucosylated glycogenin in the intracellular. MNXR22897_i (EC 2.4.1.18), no gene assigned.
- alpha-D-glucose <-> starch in the intracellular. MNXR63373_i (EC 2.4.1.18), encoded by MetaCyc_GJN1_2583_MONOMER or MetaCyc_GJN1_2641_MONOMER.
- a long-linear glucan + alpha-D-glucose <-> a short glucan in the intracellular. MNXR22483_i (EC 2.4.1.25), encoded by MetaCyc_GJN1_2584_MONOMER.
- ADP + alpha-D-glucose <-> ADP-D-glucose + alpha-D-glucose in the intracellular. MNXR61972_i (EC 2.4.1.21), encoded by MetaCyc_GJN1_2582_MONOMER.
- H2O + nigerose <-> 2 alpha-D-glucose in the intracellular. MNXR14470_i (EC 3.2.1.-, 3.2.1.20, 3.2.1.3), encoded by MetaCyc_GJN1_2972_MONOMER.
- H2O + alpha-D-glucose <-> alpha-D-glucose + alpha-D-glucose in the intracellular. MNXR62020_i (EC 3.2.1.20), encoded by MetaCyc_GJN1_62_MONOMER.
- H2O + alpha-maltotriose <-> beta-maltose + alpha-D-glucose in the intracellular. MNXR39720_i (EC 3.2.1.20), encoded by MetaCyc_GJN1_62_MONOMER.
- H2O + alpha-maltose <-> 2 alpha-D-glucose in the intracellular. MNXR14493_i (EC 3.2.1.107, 3.2.1.20, 3.2.1.22, 3.2.1.48, 3.2.1.84), encoded by MetaCyc_GJN1_62_MONOMER.